Fructose and mannose metabolism - Leptothermofonsia sichuanensis
KEGG pathway lsk00051
Organism: Leptothermofonsia sichuanensis (Prokaryotes > Bacteria > Cyanobacteriota > Leptothermofonsia)
Derived from the reference map by orthology, which does not show that the pathway is active here.
Class: Metabolism > Carbohydrate metabolism

GDP-Man biosynthesis, Fru-6P => GDP-Man (module M01000, complete in this genome)
Step 1: D-Fructose 6-phosphate <=> D-Mannose 6-phosphate. D-Mannose 6-phosphate <=> D-Fructose 6-phosphate (R00772, EC 5.3.1.8). Catalysed by mannose-6-phosphate isomerase: J5X98_12560, J5X98_15675.
Step 2: D-Mannose 6-phosphate <=> D-Mannose 1-phosphate (R01818, EC 5.4.2.8). Catalysed by mannose-1-phosphate guanylyltransferase / phosphomannomutase: J5X98_13035.
Step 3: D-Mannose 1-phosphate => GDP-mannose. GTP + D-Mannose 1-phosphate <=> Diphosphate + GDP-mannose (R00885, EC 2.7.7.13). Catalysed by mannose-1-phosphate guanylyltransferase: J5X98_24130; mannose-1-phosphate guanylyltransferase: J5X98_10010; mannose-1-phosphate guanylyltransferase / phosphomannomutase: J5X98_13035.

GDP-L-Fuc biosynthesis, GDP-Man => GDP-L-Fuc (module M01016, complete in this genome)
Step 1: GDP-mannose => GDP-4-dehydro-6-deoxy-D-mannose. GDP-mannose <=> GDP-4-dehydro-6-deoxy-D-mannose + H2O (R00888, EC 4.2.1.47). Catalysed by GDPmannose 4,6-dehydratase: gmd (J5X98_05970), gmd (J5X98_06630).
Step 2: GDP-4-dehydro-6-deoxy-D-mannose => GDP-L-fucose. GDP-L-fucose + NADP+ <=> GDP-4-dehydro-6-deoxy-D-mannose + NADPH + H+ (R05692, EC 1.1.1.271). Catalysed by GDP-L-fucose synthase: J5X98_17220.

Further reactions
* D-Fructose => D-Fructose 6-phosphate. ATP + D-Fructose <=> ADP + D-Fructose 6-phosphate (R00760, EC 2.7.1.4). Catalysed by fructokinase: J5X98_03730.
* D-Fructose 6-phosphate => D-Fructose 1,6-bisphosphate. ATP + D-Fructose 6-phosphate <=> ADP + D-Fructose 1,6-bisphosphate (R00756, EC 2.7.1.11). Catalysed by ATP-dependent phosphofructokinase / diphosphate-dependent phosphofructokinase: J5X98_08630, J5X98_16810.
* D-Fructose 1,6-bisphosphate => D-Fructose 6-phosphate. D-Fructose 1,6-bisphosphate + H2O <=> D-Fructose 6-phosphate + Orthophosphate (R00762, EC 3.1.3.11). Catalysed by fructose-1,6-bisphosphatase I: fbp (J5X98_08960); fructose-1,6-bisphosphatase II / sedoheptulose-1,7-bisphosphatase: glpX (J5X98_22290).
* D-Fructose 6-phosphate <=> D-Fructose 1,6-bisphosphate. Diphosphate + D-Fructose 6-phosphate <=> Orthophosphate + D-Fructose 1,6-bisphosphate (R00764, EC 2.7.1.90). Catalysed by ATP-dependent phosphofructokinase / diphosphate-dependent phosphofructokinase: J5X98_08630, J5X98_16810.
* D-Fructose 1,6-bisphosphate <=> D-Glyceraldehyde 3-phosphate. D-Fructose 1,6-bisphosphate <=> Glycerone phosphate + D-Glyceraldehyde 3-phosphate (R01068, EC 4.1.2.13). Catalysed by fructose-bisphosphate aldolase, class II: fba (J5X98_16575); fructose-bisphosphate aldolase, class I: J5X98_22200.
* D-Glyceraldehyde 3-phosphate <=> Glycerone phosphate (R01015, EC 5.3.1.1). Catalysed by triosephosphate isomerase (TIM): J5X98_23985.
* D-Fructose 1-phosphate <=> Glycerone phosphate + D-Glyceraldehyde (R02568, EC 4.1.2.13). Catalysed by fructose-bisphosphate aldolase, class II: fba; fructose-bisphosphate aldolase, class I: J5X98_22200.
* D-Sorbitol <=> D-Fructose. D-Sorbitol + NAD+ <=> D-Fructose + NADH + H+ (R00875, EC 1.1.1.14). Catalysed by L-iditol 2-dehydrogenase: J5X98_05665, J5X98_12740.

Modules complete in this genome
* GDP-L-Fuc biosynthesis, GDP-Man => GDP-L-Fuc (M01016)
* GDP-Man biosynthesis, Fru-6P => GDP-Man (M01000)
